A KEGG organism pathway
Organism: Trachypithecus francoisi (Francois's langur) (Eukaryotes > Animals > Mammals > Primates)
Derived from the reference map by orthology, which does not show that the pathway is active here.

[Genes]
* TYRO3 (117070836): tyrosine-protein kinase receptor TYRO3 [K05116; EC 2.7.10.1]
* 117075203: CD209 antigen isoform X1 [K06563]
* 117075204: CD209 antigen-like protein 2 isoform X1 [K06563]
* PHB1 (117067191): prohibitin [K17080]
* 117081599: LOW QUALITY PROTEIN: prohibitin-like [K17080]
* 117090967: prohibitin-like [K17080]
* 117099467: LOW QUALITY PROTEIN: prohibitin-like [K17080]
* HAVCR1 (117065565): hepatitis A virus cellular receptor 1 isoform X1 [K20413]
* MXRA8 (117093475): matrix remodeling-associated protein 8 [K24402]

The pathway described above: Virion - Flavivirus and Alphavirus - Trachypithecus francoisi (Francois's langur)
KEGG pathway tfn03264
Class: Genetic Information Processing > Information processing in viruses
